4-aminobutanoate degradation in Arabis nemorensis

Class: Amino-acid degradation. Proteins placed by automatic annotation (unreviewed entries).

Member: succinate-semialdehyde dehydrogenase (NAD(+)) (EC 1.2.1.24); succinate-semialdehyde dehydrogenase [NAD(P)(+)] (EC 1.2.1.16). Genes: ANE_LOCUS22030 (A0A565CDA5)
  succinate semialdehyde + NAD(+) + H2O = succinate + NADH + 2 H(+) [RHEA:13217]
